Organism: Micromonospora eburnea. Proteins placed by automatic annotation (unreviewed entries).

Sub-pathway: (S)-dihydroorotate from bicarbonate
Step 1 of 3: carbamoyl-phosphate synthase (glutamine-hydrolyzing) (EC 6.3.5.5); glutaminase (EC 3.5.1.2). Genes: carA (GA0070604_1955, A0A1C6U6F8)
  hydrogencarbonate + L-glutamine + 2 ATP + H2O = carbamoyl phosphate + L-glutamate + 2 ADP + phosphate + 2 H(+) [RHEA:18633]
  L-glutamine + H2O = L-glutamate + NH4(+) [RHEA:15889]
Step 1 of 3: carbamoyl-phosphate synthase (glutamine-hydrolyzing) (EC 6.3.5.5); carbamoyl-phosphate synthase (ammonia) (EC 6.3.4.16). Genes: carB (GA0070604_1956, A0A1C6U6F7)
  hydrogencarbonate + L-glutamine + 2 ATP + H2O = carbamoyl phosphate + L-glutamate + 2 ADP + phosphate + 2 H(+) [RHEA:18633]
  hydrogencarbonate + NH4(+) + 2 ATP = carbamoyl phosphate + 2 ADP + phosphate + 2 H(+) [RHEA:18029]
Step 2 of 3: aspartate carbamoyltransferase (EC 2.1.3.2). Genes: pyrB (GA0070604_1953, A0A1C6U6I6)
  carbamoyl phosphate + L-aspartate = N-carbamoyl-L-aspartate + phosphate + H(+) [RHEA:20013]
Step 3 of 3: dihydroorotase (EC 3.5.2.3). Genes: pyrC (GA0070604_1954, A0A1C6U6I3)
  (S)-dihydroorotate + H2O = N-carbamoyl-L-aspartate + H(+) [RHEA:24296]

Sub-pathway: orotate from (S)-dihydroorotate (quinone route)
Step 1 of 1: dihydroorotate dehydrogenase (quinone) (EC 1.3.5.2). Genes: pyrD (GA0070604_1957, A0A1C6U6N6)
  (S)-dihydroorotate + a quinone = orotate + a quinol [RHEA:30187]

Sub-pathway: UMP from orotate
Step 1 of 2: orotate phosphoribosyltransferase (EC 2.4.2.10). Genes: pyrE (GA0070604_0093, A0A1C6TQ28)
  orotidine 5'-phosphate + diphosphate = orotate + 5-phospho-alpha-D-ribose 1-diphosphate [RHEA:10380]
Step 2 of 2: orotidine-5'-phosphate decarboxylase (EC 4.1.1.23). Genes: pyrF (GA0070604_1959, A0A1C6U6U8)
  orotidine 5'-phosphate + H(+) = UMP + CO2 [RHEA:11596]

Pathway: UMP biosynthesis via de novo pathway (pyrimidine metabolism) in Micromonospora eburnea.
